# Amino acid metabolism > degradation > aromatic amino acid > tyrosine > maleylacetoacetate isomerase

Organism: Panicum hallii
Source: MapMan bin assignment (PLAZA 5.0)

Genes assigned to this bin (4):
Pahal.1G272100 Pahal.3G059100 Pahal.3G059000 Pahal.8G068900

Identifier: 4.2.8.4.3
Parent bin: Amino acid metabolism > degradation > aromatic amino acid > tyrosine
